A KEGG organism pathway
Organism: Microcystis ichthyoblabe (Prokaryotes > Bacteria > Cyanobacteriota > Microcystis)
Derived from the reference map by orthology, which does not show that the pathway is active here.
Only part of this genome's gene assignments is listed here.

## Reactions
* Acetyl-CoA => Malonyl-CoA. ATP + Acetyl-CoA + HCO3- <=> ADP + Orthophosphate + Malonyl-CoA (R00742, EC 6.4.1.2). Catalysed by acetyl-CoA carboxylase, biotin carboxylase subunit: accC (ACQY1Y_07130); acetyl-CoA carboxylase carboxyl transferase subunit beta: accD (ACQY1Y_06180); acetyl-CoA carboxylase biotin carboxyl carrier protein: accB (ACQY1Y_06400).
* Fumarate <=> (S)-Malate. (S)-Malate <=> Fumarate + H2O (R01082, EC 4.2.1.2). Catalysed by fumarate hydratase, class II: fumC (ACQY1Y_09215).
* Acetoacetyl-CoA => Acetyl-CoA. 2 Acetyl-CoA <=> CoA + Acetoacetyl-CoA (R00238, EC 2.3.1.9). Catalysed by acetyl-CoA C-acetyltransferase: phaA (ACQY1Y_18360).
* Acetyl-CoA => Pyruvate. 2 Reduced ferredoxin + Acetyl-CoA + CO2 + 2 H+ <=> 2 Oxidized ferredoxin + Pyruvate + CoA (R01196, EC 1.2.7.1). Catalysed by pyruvate-ferredoxin/flavodoxin oxidoreductase: nifJ (ACQY1Y_02900).
* Acetyl-CoA => Pyruvate. Pyruvate + CoA + Oxidized flavodoxin <=> Acetyl-CoA + CO2 + Reduced flavodoxin (R10866, EC 1.2.8.1). Catalysed by pyruvate-ferredoxin/flavodoxin oxidoreductase: nifJ.
* Phosphoenolpyruvate => Oxaloacetate. Orthophosphate + Oxaloacetate <=> H2O + Phosphoenolpyruvate + CO2 (R00345, EC 4.1.1.31). Catalysed by phosphoenolpyruvate carboxylase: ppc (ACQY1Y_06995).
* Oxaloacetate => (S)-Malate. (S)-Malate + NAD+ <=> Oxaloacetate + NADH + H+ (R00342, EC 1.1.1.37). Catalysed by malate dehydrogenase: mdh (ACQY1Y_21870).
* Isocitrate => cis-Aconitate. Isocitrate <=> cis-Aconitate + H2O (R01900, EC 4.2.1.3). Catalysed by aconitate hydratase 2 / 2-methylisocitrate dehydratase: acnB (ACQY1Y_05655).
* cis-Aconitate => Citrate. Citrate <=> cis-Aconitate + H2O (R01325, EC 4.2.1.3). Catalysed by aconitate hydratase 2 / 2-methylisocitrate dehydratase: acnB.
* 10-Formyltetrahydrofolate => 5,10-Methenyltetrahydrofolate. 5,10-Methenyltetrahydrofolate + H2O <=> 10-Formyltetrahydrofolate + H+ (R01655, EC 3.5.4.9). Catalysed by methylenetetrahydrofolate dehydrogenase (NADP+) / methenyltetrahydrofolate cyclohydrolase: folD (ACQY1Y_01050).
* 5,10-Methenyltetrahydrofolate => 5,10-Methylenetetrahydrofolate. 5,10-Methylenetetrahydrofolate + NADP+ <=> 5,10-Methenyltetrahydrofolate + NADPH (R01220, EC 1.5.1.5). Catalysed by methylenetetrahydrofolate dehydrogenase (NADP+) / methenyltetrahydrofolate cyclohydrolase: folD.
* Acetyl-CoA <=> Acetyl phosphate. Acetyl-CoA + Orthophosphate <=> CoA + Acetyl phosphate (R00230, EC 2.3.1.8). Catalysed by phosphate acetyltransferase: pta (ACQY1Y_15420).
* Acetate => Acetyl-CoA. ATP + Acetate + CoA <=> AMP + Diphosphate + Acetyl-CoA (R00235, EC 6.2.1.1). Catalysed by acetyl-CoA synthetase: acs (ACQY1Y_07275).

The pathway described above: Carbon fixation pathways in prokaryotes - Microcystis ichthyoblabe
KEGG pathway micd00720
Class: Metabolism > Energy metabolism

## Modules complete in this genome
* Phosphate acetyltransferase-acetate kinase pathway, acetyl-CoA => acetate (M00579)
